5-phospho-alpha-D-ribose 1-diphosphate biosynthesis in Neoluteolibacter luteus

Class: Metabolic intermediate biosynthesis. Proteins placed by automatic annotation (unreviewed entries).

Sub-pathway: 5-phospho-alpha-D-ribose 1-diphosphate from D-ribose 5-phosphate (route I)
Step 1 of 1: ribose-phosphate diphosphokinase (EC 2.7.6.1). Genes: prs (HHL09_14740, A0A858RK85)
  D-ribose 5-phosphate + ATP = 5-phospho-alpha-D-ribose 1-diphosphate + AMP + H(+) [RHEA:15609]
